A KEGG organism pathway
Organism: Pauljensenia hongkongensis (Prokaryotes > Bacteria > Actinomycetota > Pauljensenia)
Derived from the reference map by orthology, which does not show that the pathway is active here.
Only part of this genome's gene assignments is listed here.

## Reactions
L-Selenocysteine => L-Alanine + Hydrogen selenide. L-Selenocysteine + Reduced acceptor <=> Hydrogen selenide + L-Alanine + Acceptor (R03599, EC 4.4.1.16). Catalysed by cysteine desulfurase / selenocysteine lyase: BH719_00065.
L-Selenocysteine => L-Selenocystathionine. O-Phosphorylhomoserine + L-Selenocysteine <=> L-Selenocystathionine + Orthophosphate (R04944, EC 2.5.1.48). Catalysed by cystathionine gamma-synthase: BH719_07860.
L-Selenocysteine => L-Selenocystathionine. O-Succinyl-L-homoserine + L-Selenocysteine <=> L-Selenocystathionine + Succinate (R04946, EC 2.5.1.48). Catalysed by cystathionine gamma-synthase: BH719_07860.

Name of this pathway: Selenocompound metabolism - Pauljensenia hongkongensis
KEGG pathway phon00450
Class: Metabolism > Metabolism of other amino acids
